Organism: Oryza sativa ssp. japonica
Source: MapMan bin assignment (PLAZA 5.0)

Genes assigned to this bin (1):
- LOC4337299 (uncharacterized LOC4337299)

MapMan bin: RNA biosynthesis > RNA polymerase III-dependent transcription > regulatory protein (MAF1)
Identifier: 15.4.7
Parent bin: RNA biosynthesis > RNA polymerase III-dependent transcription
